Fatty acid biosynthesis - Halalkaliarchaeum sp. AArc-CO
KEGG pathway haaa00061
Organism: Halalkaliarchaeum sp. AArc-CO (Prokaryotes > Archaea > Methanobacteriota > Halalkaliarchaeum)
Genes are placed on KEGG's reference pathway by orthology. The organism may not use every step.
Class: Metabolism > Lipid metabolism

Reactions:
  Acetoacetyl-[acp] <=> (3R)-3-Hydroxybutanoyl-[acyl-carrier protein]. (3R)-3-Hydroxybutanoyl-[acyl-carrier protein] + NADP+ <=> Acetoacetyl-[acp] + NADPH + H+ (R04533, EC 1.1.1.100). Catalysed by 3-oxoacyl-[acyl-carrier protein] reductase: fabG (AArcCO_0200), fabG4 (AArcCO_0699).
  3-Oxohexanoyl-[acp] <=> (3R)-3-Hydroxyhexanoyl-[acyl-carrier protein]. (3R)-3-Hydroxyhexanoyl-[acyl-carrier protein] + NADP+ <=> 3-Oxohexanoyl-[acp] + NADPH + H+ (R04953, EC 1.1.1.100). Catalysed by 3-oxoacyl-[acyl-carrier protein] reductase: fabG, fabG4.
  3-Oxooctanoyl-[acp] <=> (3R)-3-Hydroxyoctanoyl-[acyl-carrier protein]. (3R)-3-Hydroxyoctanoyl-[acyl-carrier protein] + NADP+ <=> 3-Oxooctanoyl-[acp] + NADPH + H+ (R04536, EC 1.1.1.100). Catalysed by 3-oxoacyl-[acyl-carrier protein] reductase: fabG, fabG4.
  3-Oxodecanoyl-[acp] <=> (3R)-3-Hydroxydecanoyl-[acyl-carrier protein]. (3R)-3-Hydroxydecanoyl-[acyl-carrier protein] + NADP+ <=> 3-Oxodecanoyl-[acp] + NADPH (R04534, EC 1.1.1.100). Catalysed by 3-oxoacyl-[acyl-carrier protein] reductase: fabG, fabG4.
  3-Oxododecanoyl-[acp] <=> (3R)-3-Hydroxydodecanoyl-[acyl-carrier protein]. (3R)-3-Hydroxydodecanoyl-[acyl-carrier protein] + NADP+ <=> 3-Oxododecanoyl-[acp] + NADPH + H+ (R04964, EC 1.1.1.100). Catalysed by 3-oxoacyl-[acyl-carrier protein] reductase: fabG, fabG4.
  3-Oxotetradecanoyl-[acp] <=> (3R)-3-Hydroxytetradecanoyl-[acyl-carrier protein]. (3R)-3-Hydroxytetradecanoyl-[acyl-carrier protein] + NADP+ <=> 3-Oxotetradecanoyl-[acp] + NADPH + H+ (R04566, EC 1.1.1.100). Catalysed by 3-oxoacyl-[acyl-carrier protein] reductase: fabG, fabG4.
  3-Oxohexadecanoyl-[acp] <=> (3R)-3-Hydroxypalmitoyl-[acyl-carrier protein]. (3R)-3-Hydroxypalmitoyl-[acyl-carrier protein] + NADP+ <=> 3-Oxohexadecanoyl-[acp] + NADPH + H+ (R04543, EC 1.1.1.100). Catalysed by 3-oxoacyl-[acyl-carrier protein] reductase: fabG, fabG4.
  Acetyl-CoA <=> Malonyl-CoA. ATP + Acetyl-CoA + HCO3- <=> ADP + Orthophosphate + Malonyl-CoA (R00742, EC 6.4.1.2). Catalysed by acetyl-CoA/propionyl-CoA/long-chain acyl-CoA carboxylase, biotin carboxylase, biotin carboxyl carrier protein: AArcCO_0466.
  Hexadecanoic acid => Palmitoyl-CoA. ATP + Hexadecanoic acid + CoA <=> AMP + Palmitoyl-CoA + Diphosphate (R01280, EC 6.2.1.3). Catalysed by long-chain-fatty-acid---CoA ligase: faa1 (AArcCO_2382).
  3-Oxoacyl-[acyl-carrier protein] <=> (3R)-3-Hydroxyacyl-[acyl-carrier protein]. (3R)-3-Hydroxyacyl-[acyl-carrier protein] + NADP+ <=> 3-Oxoacyl-[acyl-carrier protein] + NADPH + H+ (R02767, EC 1.1.1.100). Catalysed by 3-oxoacyl-[acyl-carrier protein] reductase: fabG, fabG4.
  3-Oxostearoyl-[acp] <=> (3R)-3-Hydroxyoctadecanoyl-[acyl-carrier protein]. 3-Oxostearoyl-[acp] + NADPH + H+ <=> (3R)-3-Hydroxyoctadecanoyl-[acyl-carrier protein] + NADP+ (R07763, EC 1.1.1.100). Catalysed by 3-oxoacyl-[acyl-carrier protein] reductase: fabG, fabG4.
  Long-chain fatty acid => Long-chain acyl-CoA. ATP + Long-chain fatty acid + CoA <=> AMP + Diphosphate + Long-chain acyl-CoA (R00390, EC 6.2.1.3). Catalysed by long-chain-fatty-acid---CoA ligase: faa1.

Modules complete in this genome:
  beta-Oxidation, acyl-CoA synthesis (M00086)
